MapMan bin: Protein modification > phosphorylation > TKL protein kinase superfamily > LRR-VIII protein kinase families > protein kinase (LRR-VIII-1)
Species: Populus trichocarpa
Database: MapMan bin assignment (PLAZA 5.0)
Identifier: 18.4.1.8.1
Parent bin: Protein modification > phosphorylation > TKL protein kinase superfamily > LRR-VIII protein kinase families

Genes assigned to this bin (21):
- LOC7497615 (leucine-rich repeat receptor protein kinase HPCA1)
- LOC112327266 (leucine-rich repeat receptor protein kinase HPCA1-like)
- Potri.004G231551
- LOC18098390 (leucine-rich repeat receptor protein kinase HPCA1)
- LOC7472509 (leucine-rich repeat receptor protein kinase HPCA1)
- Potri.013G159500
- LOC18098391 (leucine-rich repeat receptor protein kinase HPCA1)
- LOC18098389 (leucine-rich repeat receptor protein kinase HPCA1)
- LOC7498114 (probable LRR receptor-like serine/threonine-protein kinase At1g06840)
- LOC18100019 (probable LRR receptor-like serine/threonine-protein kinase At1g06840)
- LOC7465190 (probable LRR receptor-like serine/threonine-protein kinase At1g06840)
- Potri.016G140300
- LOC18098396 (leucine-rich repeat receptor protein kinase HPCA1)
- LOC18098395 (leucine-rich repeat receptor protein kinase HPCA1)
- Potri.004G231850
- LOC7478189 (leucine-rich repeat receptor protein kinase HPCA1)
- LOC7488378 (leucine-rich repeat receptor protein kinase HPCA1-like)
- LOC18107486 (leucine-rich repeat receptor protein kinase HPCA1)
- LOC18109804 (probable LRR receptor-like serine/threonine-protein kinase At5g37450)
- LOC18098388 (leucine-rich repeat receptor protein kinase HPCA1)
- LOC7482614 (probable LRR receptor-like serine/threonine-protein kinase At1g06840)
